D-glucarate degradation in Shigella boydii CDC 3083-94

Class: Carbohydrate acid metabolism. Proteins placed by automatic annotation (unreviewed entries).

Sub-pathway: 2,5-dioxopentanoate from D-glucarate
Step 1 of 2: glucarate dehydratase (EC 4.2.1.40). Genes: SbBS512_E3086 (B2TZE6)
  D-glucarate = 5-dehydro-4-deoxy-D-glucarate + H2O [RHEA:14573]
